A KEGG organism pathway
Organism: Lactobacillus intestinalis (Prokaryotes > Bacteria > Bacilli > Lactobacillus)
The steps and any description are KEGG's general ones. This genome's genes are matched to them by orthology.

## Reaction sequence 1
1) D-Glucose 1-phosphate => dTDP-glucose. dTTP + D-Glucose 1-phosphate <=> Diphosphate + dTDP-glucose (R02328, EC 2.7.7.24). Catalysed by glucose-1-phosphate thymidylyltransferase: rfbA (KBW87_06995).
2) dTDP-glucose => dTDP-4-oxo-6-deoxy-D-glucose. dTDP-glucose <=> dTDP-4-oxo-6-deoxy-D-glucose + H2O (R06513, EC 4.2.1.46). Catalysed by dTDP-glucose 4,6-dehydratase: rfbB (KBW87_07000).
3) dTDP-4-oxo-6-deoxy-D-glucose <=> dTDP-4-dehydro-beta-L-rhamnose (R06514, EC 5.1.3.13). Catalysed by dTDP-4-dehydrorhamnose 3,5-epimerase: rfbC (KBW87_06990).
4) dTDP-4-dehydro-beta-L-rhamnose => dTDP-L-rhamnose. dTDP-L-rhamnose + NADP+ <=> dTDP-4-dehydro-beta-L-rhamnose + NADPH + H+ (R02777, EC 1.1.1.133). Catalysed by dTDP-4-dehydrorhamnose reductase: rfbD (KBW87_06985).

The pathway described above: Polyketide sugar unit biosynthesis - Lactobacillus intestinalis
KEGG pathway liq00523
Class: Metabolism > Metabolism of terpenoids and polyketides

## Modules complete in this genome
- dTDP-L-Rha biosynthesis, Glc-1P => dTDP-L-Rha (M00793)
